Lipopolysaccharide biosynthesis in Empedobacter tilapiae

Class: Bacterial outer membrane biogenesis. Proteins placed by automatic annotation (unreviewed entries).

Member: 3-deoxy-8-phosphooctulonate synthase (EC 2.5.1.55). Genes: kdsA (E4J94_00655, A0A4Z1BK31)
  D-arabinose 5-phosphate + phosphoenolpyruvate + H2O = 3-deoxy-alpha-D-manno-2-octulosonate-8-phosphate + phosphate [RHEA:14053]
